Organism: Caldimonas thermodepolymerans. Proteins placed by automatic annotation (unreviewed entries).

Sub-pathway: L-threonine from L-aspartate
Step 1 of 5: aspartate kinase (EC 2.7.2.4). Genes: C1702_06370 (A0A2S5T5S3)
  L-aspartate + ATP = 4-phospho-L-aspartate + ADP [RHEA:23776]
Step 2 of 5: aspartate-semialdehyde dehydrogenase (EC 1.2.1.11). Genes: asd (C1702_00010, A0A2S5T8Z8)
  L-aspartate 4-semialdehyde + phosphate + NADP(+) = 4-phospho-L-aspartate + NADPH + H(+) [RHEA:24284]
Step 4 of 5: homoserine kinase (EC 2.7.1.39). Genes: thrB (C1702_10175, A0A2S5T4G5)
  L-homoserine + ATP = O-phospho-L-homoserine + ADP + H(+) [RHEA:13985]

Not placed at a step:
Other members. Genes: C1702_14585 (A0A2S5T218)

Pathway: L-threonine biosynthesis (amino-acid biosynthesis) in Caldimonas thermodepolymerans.
